Glutathione metabolism in Odocoileus virginianus

Class: Sulfur metabolism. Proteins placed by automatic annotation (unreviewed entries).

Member: gamma-glutamyltransferase (EC 2.3.2.2); glutathione gamma-glutamate hydrolase (EC 3.4.19.13). Genes: GGT1 (A0A6J0YPS2)
  an N-terminal (5-L-glutamyl)-[peptide] + an alpha-amino acid = 5-L-glutamyl amino acid + an N-terminal L-alpha-aminoacyl-[peptide] [RHEA:23904]
  glutathione + H2O = L-cysteinylglycine + L-glutamate [RHEA:28807]
  an S-substituted glutathione + H2O = an S-substituted L-cysteinylglycine + L-glutamate [RHEA:59468]
Member: glutathione gamma-glutamate hydrolase (EC 3.4.19.13); gamma-glutamyltransferase (EC 2.3.2.2). Genes: GGT7 (A0A6J0XNQ0)
  glutathione + H2O = L-cysteinylglycine + L-glutamate [RHEA:28807]
  an N-terminal (5-L-glutamyl)-[peptide] + an alpha-amino acid = 5-L-glutamyl amino acid + an N-terminal L-alpha-aminoacyl-[peptide] [RHEA:23904]
  an S-substituted glutathione + H2O = an S-substituted L-cysteinylglycine + L-glutamate [RHEA:59468]
Other members. Genes: GGT5 (A0A6J0YPG0)
